D-ribose degradation in Allocoprococcus comes

Class: Carbohydrate metabolism. Proteins placed by automatic annotation (unreviewed entries).

Sub-pathway: D-ribose 5-phosphate from beta-D-ribopyranose
Step 2 of 2: ribokinase (EC 2.7.1.15). Genes: rbsK (DWX03_03645, A0A173WPL4), rbsK (DWX03_03650, A0A3R5X6M1)
  D-ribose + ATP = D-ribose 5-phosphate + ADP + H(+) [RHEA:13697]
